MapMan bin: Enzyme classification > EC_6 ligases > EC_6.2 ligase forming carbon-sulfur bond
Species: Trifolium pratense
Database: MapMan bin assignment (PLAZA 5.0)
Identifier: 50.6.2
Parent bin: Enzyme classification > EC_6 ligases

Genes assigned to this bin (4):
TPR.G18595, TPR.G25571, TPR.G29897, TPR.G31747
